Glycine biosynthesis in Roseinatronobacter monicus

Class: Amino-acid biosynthesis. Proteins placed by automatic annotation (unreviewed entries).

Sub-pathway: glycine from L-serine
Step 1 of 1: glycine hydroxymethyltransferase (EC 2.1.2.1). Genes: glyA (BD293_0888, A0A543KB23)
  (6R)-5,10-methylene-5,6,7,8-tetrahydrofolate + glycine + H2O = (6S)-5,6,7,8-tetrahydrofolate + L-serine [RHEA:15481]
